# Fatty acid biosynthesis - Branchiostoma floridae (Florida lancelet)
KEGG pathway bfo00061
Organism: Branchiostoma floridae (Florida lancelet) (Eukaryotes > Animals > other Chordates > Cephalochordates)
Projected from a reference pathway through KEGG orthologs, so not all of it need apply to this organism.
Class: Metabolism > Lipid metabolism

Fatty acid biosynthesis, initiation (module M00082, partly present):
1) Acetyl-CoA <=> Malonyl-CoA. ATP + Acetyl-CoA + HCO3- <=> ADP + Orthophosphate + Malonyl-CoA (R00742, EC 6.4.1.2). Catalysed by acetyl-CoA carboxylase / biotin carboxylase 1: 118407454.
2) Malonyl-CoA => Malonyl-[acyl-carrier protein]. Malonyl-CoA + Acyl-carrier protein <=> CoA + Malonyl-[acyl-carrier protein] (R01626, EC 2.3.1.39). Catalysed by [acyl-carrier-protein] S-malonyltransferase: 118417091.
3) From the substrate of step 1: Acetyl-CoA => Acetyl-[acyl-carrier protein]. Reaction R01624. No gene is listed for this step.
4) Acetyl-[acyl-carrier protein] + Malonyl-[acyl-carrier protein] => Acetoacetyl-[acp]. Acetyl-[acyl-carrier protein] + Malonyl-[acyl-carrier protein] <=> Acetoacetyl-[acp] + CO2 + Acyl-carrier protein (R04355, EC 2.3.1.179). Catalysed by 3-oxoacyl-[acyl-carrier-protein] synthase II: 118419499.

Further reactions:
* Acetoacetyl-[acp] <=> (3R)-3-Hydroxybutanoyl-[acyl-carrier protein]. (3R)-3-Hydroxybutanoyl-[acyl-carrier protein] + NADP+ <=> Acetoacetyl-[acp] + NADPH + H+ (R04533, EC 1.1.1.-). Catalysed by carbonyl reductase 4 / 3-oxoacyl-[acyl-carrier protein] reductase beta subunit: 118409306.
* (3R)-3-Hydroxybutanoyl-[acyl-carrier protein] <=> But-2-enoyl-[acyl-carrier protein]. (3R)-3-Hydroxybutanoyl-[acyl-carrier protein] <=> But-2-enoyl-[acyl-carrier protein] + H2O (R04428, EC 4.2.1.-). Catalysed by 3-hydroxyacyl-thioester dehydratase, animal type: 118425584.
* But-2-enoyl-[acyl-carrier protein] <=> Butyryl-[acp]. Butyryl-[acp] + NADP+ <=> But-2-enoyl-[acyl-carrier protein] + NADPH + H+ (R04430, EC 1.3.1.-). Catalysed by mitochondrial enoyl-[acyl-carrier protein] reductase / trans-2-enoyl-CoA reductase: 118411089.
* Butyryl-[acp] + Malonyl-[acyl-carrier protein] => 3-Oxohexanoyl-[acp]. Butyryl-[acp] + Malonyl-[acyl-carrier protein] <=> 3-Oxohexanoyl-[acp] + CO2 + Acyl-carrier protein (R04952, EC 2.3.1.179). Catalysed by 3-oxoacyl-[acyl-carrier-protein] synthase II: 118419499.
* 3-Oxohexanoyl-[acp] <=> (3R)-3-Hydroxyhexanoyl-[acyl-carrier protein]. (3R)-3-Hydroxyhexanoyl-[acyl-carrier protein] + NADP+ <=> 3-Oxohexanoyl-[acp] + NADPH + H+ (R04953, EC 1.1.1.-). Catalysed by carbonyl reductase 4 / 3-oxoacyl-[acyl-carrier protein] reductase beta subunit: 118409306.
* (3R)-3-Hydroxyhexanoyl-[acyl-carrier protein] <=> trans-Hex-2-enoyl-[acp]. (3R)-3-Hydroxyhexanoyl-[acyl-carrier protein] <=> trans-Hex-2-enoyl-[acp] + H2O (R04954, EC 4.2.1.-). Catalysed by 3-hydroxyacyl-thioester dehydratase, animal type: 118425584.
* trans-Hex-2-enoyl-[acp] <=> Hexanoyl-[acp]. Hexanoyl-[acp] + NADP+ <=> trans-Hex-2-enoyl-[acp] + NADPH + H+ (R04956, EC 1.3.1.-). Catalysed by mitochondrial enoyl-[acyl-carrier protein] reductase / trans-2-enoyl-CoA reductase: 118411089.
* Hexanoyl-[acp] + Malonyl-[acyl-carrier protein] => 3-Oxooctanoyl-[acp]. Hexanoyl-[acp] + Malonyl-[acyl-carrier protein] <=> 3-Oxooctanoyl-[acp] + CO2 + Acyl-carrier protein (R04957, EC 2.3.1.179). Catalysed by 3-oxoacyl-[acyl-carrier-protein] synthase II: 118419499.
* 3-Oxooctanoyl-[acp] <=> (3R)-3-Hydroxyoctanoyl-[acyl-carrier protein]. (3R)-3-Hydroxyoctanoyl-[acyl-carrier protein] + NADP+ <=> 3-Oxooctanoyl-[acp] + NADPH + H+ (R04536, EC 1.1.1.-). Catalysed by carbonyl reductase 4 / 3-oxoacyl-[acyl-carrier protein] reductase beta subunit: 118409306.
* (3R)-3-Hydroxyoctanoyl-[acyl-carrier protein] <=> trans-Oct-2-enoyl-[acp]. (3R)-3-Hydroxyoctanoyl-[acyl-carrier protein] <=> trans-Oct-2-enoyl-[acp] + H2O (R04537, EC 4.2.1.-). Catalysed by 3-hydroxyacyl-thioester dehydratase, animal type: 118425584.
* trans-Oct-2-enoyl-[acp] <=> Octanoyl-[acp]. Octanoyl-[acp] + NADP+ <=> trans-Oct-2-enoyl-[acp] + NADPH + H+ (R04959, EC 1.3.1.-). Catalysed by mitochondrial enoyl-[acyl-carrier protein] reductase / trans-2-enoyl-CoA reductase: 118411089.
* Octanoyl-[acp] + Malonyl-[acyl-carrier protein] => 3-Oxodecanoyl-[acp]. Octanoyl-[acp] + Malonyl-[acyl-carrier protein] <=> 3-Oxodecanoyl-[acp] + CO2 + Acyl-carrier protein (R04960, EC 2.3.1.179). Catalysed by 3-oxoacyl-[acyl-carrier-protein] synthase II: 118419499.
* 3-Oxodecanoyl-[acp] <=> (3R)-3-Hydroxydecanoyl-[acyl-carrier protein]. (3R)-3-Hydroxydecanoyl-[acyl-carrier protein] + NADP+ <=> 3-Oxodecanoyl-[acp] + NADPH (R04534, EC 1.1.1.-). Catalysed by carbonyl reductase 4 / 3-oxoacyl-[acyl-carrier protein] reductase beta subunit: 118409306.
* (3R)-3-Hydroxydecanoyl-[acyl-carrier protein] <=> trans-Dec-2-enoyl-[acp]. (3R)-3-Hydroxydecanoyl-[acyl-carrier protein] <=> trans-Dec-2-enoyl-[acp] + H2O (R04535, EC 4.2.1.-). Catalysed by 3-hydroxyacyl-thioester dehydratase, animal type: 118425584.
* trans-Dec-2-enoyl-[acp] <=> Decanoyl-[acp]. Decanoyl-[acp] + NADP+ <=> trans-Dec-2-enoyl-[acp] + NADPH + H+ (R04962, EC 1.3.1.-). Catalysed by mitochondrial enoyl-[acyl-carrier protein] reductase / trans-2-enoyl-CoA reductase: 118411089.
* Decanoyl-[acp] + Malonyl-[acyl-carrier protein] => 3-Oxododecanoyl-[acp]. Decanoyl-[acp] + Malonyl-[acyl-carrier protein] <=> 3-Oxododecanoyl-[acp] + CO2 + Acyl-carrier protein (R04963, EC 2.3.1.179). Catalysed by 3-oxoacyl-[acyl-carrier-protein] synthase II: 118419499.
* 3-Oxododecanoyl-[acp] <=> (3R)-3-Hydroxydodecanoyl-[acyl-carrier protein]. (3R)-3-Hydroxydodecanoyl-[acyl-carrier protein] + NADP+ <=> 3-Oxododecanoyl-[acp] + NADPH + H+ (R04964, EC 1.1.1.-). Catalysed by carbonyl reductase 4 / 3-oxoacyl-[acyl-carrier protein] reductase beta subunit: 118409306.
* (3R)-3-Hydroxydodecanoyl-[acyl-carrier protein] <=> trans-Dodec-2-enoyl-[acp]. (3R)-3-Hydroxydodecanoyl-[acyl-carrier protein] <=> trans-Dodec-2-enoyl-[acp] + H2O (R04965, EC 4.2.1.-). Catalysed by 3-hydroxyacyl-thioester dehydratase, animal type: 118425584.
* trans-Dodec-2-enoyl-[acp] <=> Dodecanoyl-[acyl-carrier protein]. Dodecanoyl-[acyl-carrier protein] + NADP+ <=> trans-Dodec-2-enoyl-[acp] + NADPH + H+ (R04725, EC 1.3.1.-). Catalysed by mitochondrial enoyl-[acyl-carrier protein] reductase / trans-2-enoyl-CoA reductase: 118411089.
* Dodecanoyl-[acyl-carrier protein] + Malonyl-[acyl-carrier protein] => 3-Oxotetradecanoyl-[acp]. Dodecanoyl-[acyl-carrier protein] + Malonyl-[acyl-carrier protein] <=> 3-Oxotetradecanoyl-[acp] + CO2 + Acyl-carrier protein (R04726, EC 2.3.1.179). Catalysed by 3-oxoacyl-[acyl-carrier-protein] synthase II: 118419499.
* 3-Oxotetradecanoyl-[acp] <=> (3R)-3-Hydroxytetradecanoyl-[acyl-carrier protein]. (3R)-3-Hydroxytetradecanoyl-[acyl-carrier protein] + NADP+ <=> 3-Oxotetradecanoyl-[acp] + NADPH + H+ (R04566, EC 1.1.1.-). Catalysed by carbonyl reductase 4 / 3-oxoacyl-[acyl-carrier protein] reductase beta subunit: 118409306.
* (3R)-3-Hydroxytetradecanoyl-[acyl-carrier protein] <=> trans-Tetradec-2-enoyl-[acp]. (3R)-3-Hydroxytetradecanoyl-[acyl-carrier protein] <=> trans-Tetradec-2-enoyl-[acp] + H2O (R04568, EC 4.2.1.-). Catalysed by 3-hydroxyacyl-thioester dehydratase, animal type: 118425584.
* trans-Tetradec-2-enoyl-[acp] <=> Tetradecanoyl-[acp]. Tetradecanoyl-[acp] + NADP+ <=> trans-Tetradec-2-enoyl-[acp] + NADPH + H+ (R04967, EC 1.3.1.-). Catalysed by mitochondrial enoyl-[acyl-carrier protein] reductase / trans-2-enoyl-CoA reductase: 118411089.
* Tetradecanoyl-[acp] + Malonyl-[acyl-carrier protein] => 3-Oxohexadecanoyl-[acp]. Tetradecanoyl-[acp] + Malonyl-[acyl-carrier protein] <=> 3-Oxohexadecanoyl-[acp] + CO2 + Acyl-carrier protein (R04968, EC 2.3.1.179). Catalysed by 3-oxoacyl-[acyl-carrier-protein] synthase II: 118419499.
* 3-Oxohexadecanoyl-[acp] <=> (3R)-3-Hydroxypalmitoyl-[acyl-carrier protein]. (3R)-3-Hydroxypalmitoyl-[acyl-carrier protein] + NADP+ <=> 3-Oxohexadecanoyl-[acp] + NADPH + H+ (R04543, EC 1.1.1.-). Catalysed by carbonyl reductase 4 / 3-oxoacyl-[acyl-carrier protein] reductase beta subunit: 118409306.
* (3R)-3-Hydroxypalmitoyl-[acyl-carrier protein] <=> trans-Hexadec-2-enoyl-[acp]. (3R)-3-Hydroxypalmitoyl-[acyl-carrier protein] <=> trans-Hexadec-2-enoyl-[acp] + H2O (R04544, EC 4.2.1.-). Catalysed by 3-hydroxyacyl-thioester dehydratase, animal type: 118425584.
* trans-Hexadec-2-enoyl-[acp] <=> Hexadecanoyl-[acp]. Hexadecanoyl-[acp] + NADP+ <=> trans-Hexadec-2-enoyl-[acp] + NADPH + H+ (R04970, EC 1.3.1.-). Catalysed by mitochondrial enoyl-[acyl-carrier protein] reductase / trans-2-enoyl-CoA reductase: 118411089.
* Hexadecanoic acid => Palmitoyl-CoA. ATP + Hexadecanoic acid + CoA <=> AMP + Palmitoyl-CoA + Diphosphate (R01280, EC 6.2.1.3). Catalysed by long-chain-fatty-acid---CoA ligase: 118415150, 118404512, 118411166, 118411518, 118427473; long-chain-fatty-acid---CoA ligase: 118432136.
* Acyl-[acyl-carrier protein] + Malonyl-[acyl-carrier protein] => 3-Oxoacyl-[acyl-carrier protein]. Acyl-[acyl-carrier protein] + Malonyl-[acyl-carrier protein] <=> 3-Oxoacyl-[acyl-carrier protein] + CO2 + Acyl-carrier protein (R02768, EC 2.3.1.179). Catalysed by 3-oxoacyl-[acyl-carrier-protein] synthase II: 118419499.
* 3-Oxoacyl-[acyl-carrier protein] <=> (3R)-3-Hydroxyacyl-[acyl-carrier protein]. (3R)-3-Hydroxyacyl-[acyl-carrier protein] + NADP+ <=> 3-Oxoacyl-[acyl-carrier protein] + NADPH + H+ (R02767, EC 1.1.1.-). Catalysed by carbonyl reductase 4 / 3-oxoacyl-[acyl-carrier protein] reductase beta subunit: 118409306.
* (3R)-3-Hydroxyacyl-[acyl-carrier protein] <=> trans-2,3-Dehydroacyl-[acyl-carrier protein]. (3R)-3-Hydroxyacyl-[acyl-carrier protein] <=> trans-2,3-Dehydroacyl-[acyl-carrier protein] + H2O (R10208, EC 4.2.1.-). Catalysed by 3-hydroxyacyl-thioester dehydratase, animal type: 118425584.
* trans-2,3-Dehydroacyl-[acyl-carrier protein] <=> Acyl-[acyl-carrier protein]. Acyl-[acyl-carrier protein] + NADP+ <=> trans-2,3-Dehydroacyl-[acyl-carrier protein] + NADPH + H+ (R01404, EC 1.3.1.-). Catalysed by mitochondrial enoyl-[acyl-carrier protein] reductase / trans-2-enoyl-CoA reductase: 118411089.
* Hexadecanoyl-[acp] + Malonyl-[acyl-carrier protein] => 3-Oxostearoyl-[acp]. Hexadecanoyl-[acp] + Malonyl-[acyl-carrier protein] <=> 3-Oxostearoyl-[acp] + Acyl-carrier protein + CO2 (R07762, EC 2.3.1.179). Catalysed by 3-oxoacyl-[acyl-carrier-protein] synthase II: 118419499.
* Octanoyl-[acp] => Octanoic acid. Octanoyl-[acp] + H2O <=> Acyl-carrier protein + Octanoic acid (R08157, EC 3.1.2.21). Catalysed by medium-chain acyl-[acyl-carrier-protein] hydrolase: 118407981.
* Decanoyl-[acp] => Decanoic acid. Decanoyl-[acp] + H2O <=> Acyl-carrier protein + Decanoic acid (R08158, EC 3.1.2.21). Catalysed by medium-chain acyl-[acyl-carrier-protein] hydrolase: 118407981.
* Dodecanoyl-[acyl-carrier protein] => Dodecanoic acid. Dodecanoyl-[acyl-carrier protein] + H2O <=> Acyl-carrier protein + Dodecanoic acid (R04014, EC 3.1.2.21). Catalysed by medium-chain acyl-[acyl-carrier-protein] hydrolase: 118407981.
* Long-chain fatty acid => Long-chain acyl-CoA. ATP + Long-chain fatty acid + CoA <=> AMP + Diphosphate + Long-chain acyl-CoA (R00390, EC 6.2.1.3). Catalysed by long-chain-fatty-acid---CoA ligase: 118415150, 118404512, 118411166, 118411518, 118427473; long-chain-fatty-acid---CoA ligase: 118432136.
* Malonate => Malonyl-CoA. ATP + Malonate + CoA <=> AMP + Diphosphate + Malonyl-CoA (R12300, EC 6.2.1.76, 6.2.1.-). Catalysed by malonyl-CoA/methylmalonyl-CoA synthetase: 118417533.
* Long-chain acyl-[acyl-carrier protein] => Long-chain fatty acid. Long-chain acyl-[acyl-carrier protein] + H2O <=> Acyl-carrier protein + Long-chain fatty acid (R12329, EC 3.1.2.21). Catalysed by medium-chain acyl-[acyl-carrier-protein] hydrolase: 118407981.

Other genes on the map:
* 118428997: acyl carrier protein, mitochondrial-like [K03955]
* 118418417: estradiol 17-beta-dehydrogenase 8-like isoform X1 [K13370; EC 1.1.1.62, 1.1.1.239]
* 118428506: estradiol 17-beta-dehydrogenase 8-like [K13370; EC 1.1.1.62, 1.1.1.239]
* 118428697: estradiol 17-beta-dehydrogenase 8-like [K13370; EC 1.1.1.62, 1.1.1.239]
* 118420782: estradiol 17-beta-dehydrogenase 8-like [K13370; EC 1.1.1.62, 1.1.1.239]
* 118422026: estradiol 17-beta-dehydrogenase 8-like [K13370; EC 1.1.1.62, 1.1.1.239]

Modules complete in this genome:
* beta-Oxidation, acyl-CoA synthesis (M00086)
* Fatty acid biosynthesis in mitochondria, animals (M00873)
